Organism: Papilio polytes. Proteins placed by automatic annotation (unreviewed entries).

Sub-pathway: acetoacetate from (S)-3-hydroxy-3-methylglutaryl-CoA
Step 1 of 1: hydroxymethylglutaryl-CoA lyase (EC 4.1.3.4). Genes: I4DRF2
  (3S)-3-hydroxy-3-methylglutaryl-CoA = acetoacetate + acetyl-CoA [RHEA:24404]

Pathway: (S)-3-hydroxy-3-methylglutaryl-CoA degradation (metabolic intermediate metabolism) in Papilio polytes.
